Tetrahydrofolate biosynthesis in Paenibacillus nuruki

Class: Cofactor biosynthesis. Proteins placed by automatic annotation (unreviewed entries).

Sub-pathway: 2-amino-4-hydroxy-6-hydroxymethyl-7,8-dihydropteridine diphosphate from 7,8-dihydroneopterin triphosphate
Step 3 of 4: dihydroneopterin aldolase (EC 4.1.2.25). Genes: folB (PTI45_00626, A0A1E3L874)
  7,8-dihydroneopterin = 6-hydroxymethyl-7,8-dihydropterin + glycolaldehyde [RHEA:10540]
Step 4 of 4: 2-amino-4-hydroxy-6-hydroxymethyldihydropteridine diphosphokinase (EC 2.7.6.3). Genes: folK (PTI45_00627, A0A1E3L8D8)
  6-hydroxymethyl-7,8-dihydropterin + ATP = (7,8-dihydropterin-6-yl)methyl diphosphate + AMP + H(+) [RHEA:11412]

Sub-pathway: 7,8-dihydrofolate from 2-amino-4-hydroxy-6-hydroxymethyl-7,8-dihydropteridine diphosphate and 4-aminobenzoate
Step 1 of 2: dihydropteroate synthase (EC 2.5.1.15). Genes: folP (PTI45_00625, A0A1E3L8E3)
  (7,8-dihydropterin-6-yl)methyl diphosphate + 4-aminobenzoate = 7,8-dihydropteroate + diphosphate [RHEA:19949]

Sub-pathway: 5,6,7,8-tetrahydrofolate from 7,8-dihydrofolate
Step 1 of 1: dihydrofolate reductase (EC 1.5.1.3). Genes: folA (PTI45_00488, A0A1E3LA47)
  (6S)-5,6,7,8-tetrahydrofolate + NADP(+) = 7,8-dihydrofolate + NADPH + H(+) [RHEA:15009]
